One subsystem of Chlorella Ohadii GEM (fayazsoleymani/c_ohadii_GEM), a genome-scale metabolic model of Chlorella ohadii: 6 reactions and 6 genes.

- ATP + dAMP => dADP + ADP in the cytoplasm. dAMP kinase (EC 2.7.4.13, 2.7.4.11), encoded by KAI7840281.1.
- acetyl-CoA + L-methionyl-L-threonyl-Protein => coenzyme A + N-Ac-L-methionyl-L-threonyl-Protein + H+ in the cytoplasm. N-terminal L-methionine Nalpha-acetyltransferase (EC 2.3.1.258), encoded by KAI7838932.1.
- N-Acyl-2-lyso-PE + H2O => Fatty-Acids + Glycero-3-Phospho-N-Acylethanolamine + H+ in the mitochondrion. N-acyl-1-acyl-2-lysophosphatidylethanolamine phosphodiesterase;N-acyl-1-acyl-lysophosphatidylethanolamine sn-1 acylhydrolase (EC 3.1.1.4), encoded by KAI7842294.1.
- Acceptor + all-trans phytofluene => all-trans-zeta-carotene + Donor-H2 in the cytoplasm. all-trans phytofluene desaturase, encoded by KAI7846472.1.
- UDP-alpha-D-glucose + sitosterol => beta-sitosterol 3-O-beta-D-glucoside + UDP + H+ in the cytoplasm. beta-sitosterol glucosyltransferase (EC 2.4.1.173), encoded by KAI7841768.1.
- leukotriene A4 + H2O => leukotriene B4 in the endoplasmicReticulum. leukotriene A-4 hydrolase (EC 3.3.2.6), encoded by KAI7837927.1.

Subsystem: tetrapyrrole biosynthesis I (from glutamate)